A KEGG organism pathway
Organism: Erythrobacteraceae bacterium WH01K (Prokaryotes > Bacteria > Alphaproteobacteria > unclassified Erythrobacteraceae)
Projected from a reference pathway through KEGG orthologs, so not all of it need apply to this organism.
Only part of this genome's gene assignments is listed here.

Reaction sequence 1 (genes listed for only part of it)
(1) Chorismate => Anthranilate. Chorismate + Ammonia <=> Anthranilate + Pyruvate + H2O (R00985, EC 4.1.3.27). Catalysed by anthranilate synthase component I: trpE (PF049_09415). Alternatively: Chorismate + L-Glutamine <=> Anthranilate + Pyruvate + L-Glutamate (R00986, EC 4.1.3.27). Catalysed by anthranilate synthase component I: trpE.
(2) Anthranilate <=> N-(5-Phospho-D-ribosyl)anthranilate. Reaction R01073.
(3) N-(5-Phospho-D-ribosyl)anthranilate <=> 1-(2-Carboxyphenylamino)-1-deoxy-D-ribulose 5-phosphate. Reaction R03509.
(4) 1-(2-Carboxyphenylamino)-1-deoxy-D-ribulose 5-phosphate <=> Indoleglycerol phosphate. 1-(2-Carboxyphenylamino)-1-deoxy-D-ribulose 5-phosphate <=> Indoleglycerol phosphate + CO2 + H2O (R03508, EC 4.1.1.48). Catalysed by indole-3-glycerol phosphate synthase: trpC (PF049_09440).
(5) Indoleglycerol phosphate <=> L-Tryptophan. L-Serine + Indoleglycerol phosphate <=> L-Tryptophan + D-Glyceraldehyde 3-phosphate + H2O (R02722, EC 4.2.1.20). Catalysed by tryptophan synthase alpha chain: trpA (PF049_10405).

Further reactions
* 2-Dehydro-3-deoxy-D-arabino-heptonate 7-phosphate => 3-Dehydroquinate. 2-Dehydro-3-deoxy-D-arabino-heptonate 7-phosphate <=> 3-Dehydroquinate + Orthophosphate (R03083, EC 4.2.3.4). Catalysed by 3-dehydroquinate synthase: aroB (PF049_07935).
* Shikimate 3-phosphate <=> 5-O-(1-Carboxyvinyl)-3-phosphoshikimate. Phosphoenolpyruvate + Shikimate 3-phosphate <=> Orthophosphate + 5-O-(1-Carboxyvinyl)-3-phosphoshikimate (R03460, EC 2.5.1.19). Catalysed by 3-phosphoshikimate 1-carboxyvinyltransferase: aroA (PF049_10295).
* 5-O-(1-Carboxyvinyl)-3-phosphoshikimate => Chorismate. 5-O-(1-Carboxyvinyl)-3-phosphoshikimate <=> Chorismate + Orthophosphate (R01714, EC 4.2.3.5). Catalysed by chorismate synthase: aroC (PF049_13480).
* Phenylpyruvate <=> L-Phenylalanine. L-Phenylalanine + 2-Oxoglutarate <=> Phenylpyruvate + L-Glutamate (R00694, EC 2.6.1.9). Catalysed by histidinol-phosphate aminotransferase: hisC (PF049_03900).
* 3-(4-Hydroxyphenyl)pyruvate <=> L-Tyrosine. L-Tyrosine + 2-Oxoglutarate <=> 3-(4-Hydroxyphenyl)pyruvate + L-Glutamate (R00734, EC 2.6.1.9). Catalysed by histidinol-phosphate aminotransferase: hisC.
* Indoleglycerol phosphate <=> Indole. Indoleglycerol phosphate <=> Indole + D-Glyceraldehyde 3-phosphate (R02340, EC 4.2.1.20). Catalysed by tryptophan synthase alpha chain: trpA.
* Indole => L-Tryptophan. L-Serine + Indole <=> L-Tryptophan + H2O (R00674, EC 4.2.1.20). Catalysed by tryptophan synthase alpha chain: trpA.
* L-Phenylalanine => L-Tyrosine. Tetrahydrobiopterin + L-Phenylalanine + Oxygen <=> Dihydrobiopterin + L-Tyrosine + H2O (R01795, EC 1.14.16.1). Catalysed by phenylalanine-4-hydroxylase: phhA (PF049_03240).

The pathway described above: Phenylalanine, tyrosine and tryptophan biosynthesis - Erythrobacteraceae bacterium WH01K
KEGG pathway ebk00400
Class: Metabolism > Amino acid metabolism

Modules complete in this genome
* Shikimate pathway, phosphoenolpyruvate + erythrose-4P => chorismate (M00022)
* Tryptophan biosynthesis, chorismate => tryptophan (M00023)
